One subsystem of EMBL GEMs Tissierella praeacuta DSM 18095, a genome-scale metabolic model of Tissierella praeacuta DSM 18095: 6 reactions and 10 genes.
The model file names no subsystems; reactions are grouped by the subsystem or pathway that their identifiers have in BiGG, VMH, KEGG or MetaCyc, so a group may be only a fragment of its pathway.

1. Alanine racemase, EC 5.1.1.1
   L-Alanine <=> D-Alanine  (cytosol)
   Genes: alr [WP_072974708_1]

2. L-alanine transaminase, EC 2.6.1.2
   2-Oxoglutarate + L-Alanine <=> L-Glutamate + Pyruvate  (cytosol)
   Genes: DYH41_RS07250 [WP_072972197_1] or DYH41_RS14830 [WP_072973148_1]

3. Aspartate transaminase, EC 2.6.1.1
   2-Oxoglutarate + L-Aspartate <=> L-Glutamate + Oxaloacetate  (cytosol)
   Genes: DYH41_RS07250 [WP_072972197_1] or DYH41_RS07300 [WP_072972233_1] or DYH41_RS14830 [WP_072973148_1] or DYH41_RS10860 [WP_072974545_1] or DYH41_RS03590 [WP_072975496_1] or pdxR [WP_072976812_1]

4. E L-alanine-alpha-keto acid aminotransferase, EC 2.6.1.12
   L-Alanine + Oxaloacetate <=> L-Aspartate + Pyruvate  (cytosol)
   Genes: WP_072974793.1

5. Asparagine synthetase, EC 6.3.1.1
   L-Aspartate + ATP + Ammonium => AMP + L-Asparagine + H+ + Diphosphate  (cytosol)
   Genes: asnA [WP_072978114_1]

6. L-asparaginase, EC 3.5.1.38
   L-Asparagine + H2O => L-Aspartate + Ammonium  (cytosol)
   Genes: DYH41_RS05325 [WP_072977932_1]

Genes: alr, DYH41_RS07250, DYH41_RS14830, DYH41_RS05325, asnA, DYH41_RS07300, DYH41_RS10860, DYH41_RS03590, pdxR, WP_072974793.1

Subsystem: Alanine and Aspartate Metabolism